Aromatic Compounds Degradation, B Ketoadipate pathway in Desulfurella amilsii TR1
Subsystem of EMBL GEMs Desulfurella amilsii TR1, a genome-scale metabolic model of Desulfurella amilsii TR1. It holds 5 reactions and 1 gene.
The model file names no subsystems; reactions are grouped by the subsystem or pathway that their identifiers have in BiGG, VMH, KEGG or MetaCyc, so a group may be only a fragment of its pathway.

1. Dehydroshikimate dehydratase (DHSKDH), EC 4.2.1.118
   3-Dehydroshikimate => H2O + 3,4-Dihydroxybenzoate  (cytosol)

2. Protocatechuate 3 4 dioxygenase (PCADYOX), EC 1.13.11.3
   O2 + 3,4-Dihydroxybenzoate => 2 H+ + Cis,cis-Butadiene-1,2,4-tricarboxylate  (cytosol)

3. MUCCY kt (MUCCY_kt), EC 5.5.1.2
   H+ + Cis,cis-Butadiene-1,2,4-tricarboxylate => 4-Carboxymuconolactone  (cytosol)

4. 3-oxoadipate enol-lactone hydrolase (OXOAEL), EC 3.1.1.24
   H2O + 5-Oxo-4,5-dihydrofuran-2-acetate => H+ + 3-Oxoadipate  (cytosol)
   Genes: WP_086034368.1

5. 3-oxoadipate CoA-transferase (3OADPCOAT), EC 2.8.3.6
   Succinyl-CoA + 3-Oxoadipate => 3-Oxoadipyl-CoA + Succinate  (cytosol)